Protein translocation > peroxisome > importomer translocation system > receptor monoubiquitination system
Salvia bowleyana, MapMan bin assignment (PLAZA 5.0)

Identifier: 23.4.1.3
Parent bin: Protein translocation > peroxisome > importomer translocation system
Child terms with annotated genes: Protein translocation > peroxisome > importomer translocation system > receptor monoubiquitination system > ubiquitin conjugating component Pex4 (2); Protein translocation > peroxisome > importomer translocation system > receptor monoubiquitination system > ubiquitin ligase component Pex12 (1); Protein translocation > peroxisome > importomer translocation system > receptor monoubiquitination system > membrane anchor component Pex22 (2)

Protein translocation > peroxisome > importomer translocation system > receptor monoubiquitination system > ubiquitin conjugating component Pex4 (2):
- SalBow1G4375
- SalBow4G0289

Protein translocation > peroxisome > importomer translocation system > receptor monoubiquitination system > ubiquitin ligase component Pex12 (1):
- SalBow6G5574

Protein translocation > peroxisome > importomer translocation system > receptor monoubiquitination system > membrane anchor component Pex22 (2):
SalBow1G3276, SalBow7G2009
